Organism: Punica granatum
Source: MapMan bin assignment (PLAZA 5.0)

SYP1-group component (10):
PGR004G0916, PGR004G2450, PGR042G1856, PGR042G2294, PGR044G2538, PGR119G0121, PGR119G1455, PGR142G0760, PGR142G2561, PGR142G2589

SYP2-group component (4):
PGR031G2235, PGR042G0218, PGR042G1458, PGR042G2654

SYP3-group component (1):
PGR044G1448

SYP4-group component (2):
PGR031G0731, PGR083G1333

SYP8-group component (1):
PGR142G0534

MapMan bin: Vesicle trafficking > post-Golgi trafficking > target membrane fusion > membrane fusion complexes > Qa-type SNARE components
Identifier: 22.3.5.1.1
Parent bin: Vesicle trafficking > post-Golgi trafficking > target membrane fusion > membrane fusion complexes
Child terms with annotated genes: Vesicle trafficking > post-Golgi trafficking > target membrane fusion > membrane fusion complexes > Qa-type SNARE components > SYP1-group component (10); Vesicle trafficking > post-Golgi trafficking > target membrane fusion > membrane fusion complexes > Qa-type SNARE components > SYP2-group component (4); Vesicle trafficking > post-Golgi trafficking > target membrane fusion > membrane fusion complexes > Qa-type SNARE components > SYP3-group component (1); Vesicle trafficking > post-Golgi trafficking > target membrane fusion > membrane fusion complexes > Qa-type SNARE components > SYP4-group component (2); Vesicle trafficking > post-Golgi trafficking > target membrane fusion > membrane fusion complexes > Qa-type SNARE components > SYP8-group component (1)
